Organism: Talaromyces rugulosus. Proteins placed by automatic annotation (unreviewed entries).

Other members. Genes: TRUGW13939_06360 (A0A7H8QZV9)

Pathway: pyridoxal 5'-phosphate salvage (cofactor metabolism) in Talaromyces rugulosus.
